Alanine, aspartate and glutamate metabolism - Alicyclobacillus acidoterrestris
KEGG pathway aaco00250
Organism: Alicyclobacillus acidoterrestris (Prokaryotes > Bacteria > Bacilli > Alicyclobacillus)
Projected from a reference pathway through KEGG orthologs, so not all of it need apply to this organism.
Class: Metabolism > Amino acid metabolism

GABA (gamma-Aminobutyrate) shunt (module M00027, partly present)
Step 1: L-Glutamate => 4-Aminobutanoate. Reaction R00261. No gene is listed for this step.
Step 2: 4-Aminobutanoate <=> Succinate semialdehyde. 4-Aminobutanoate + 2-Oxoglutarate <=> Succinate semialdehyde + L-Glutamate (R01648, EC 2.6.1.19). Catalysed by 4-aminobutyrate aminotransferase / (S)-3-amino-2-methylpropionate transaminase / 5-aminovalerate transaminase: gabT (K1I37_17715).
Step 3: Succinate semialdehyde => Succinate. Succinate semialdehyde + NAD+ + H2O <=> Succinate + NADH + H+ (R00713, EC 1.2.1.16). Catalysed by succinate-semialdehyde dehydrogenase / glutarate-semialdehyde dehydrogenase: K1I37_19030, K1I37_05165. Alternatively: Succinate semialdehyde + NADP+ + H2O <=> Succinate + NADPH + H+ (R00714, EC 1.2.1.16, 1.2.1.79). Catalysed by succinate-semialdehyde dehydrogenase / glutarate-semialdehyde dehydrogenase: K1I37_19030, K1I37_05165.

Further reactions
* L-Glutamate <=> Ammonia + 2-Oxoglutarate. L-Glutamate + NAD+ + H2O <=> 2-Oxoglutarate + Ammonia + NADH + H+ (R00243, EC 1.4.1.2). Catalysed by glutamate dehydrogenase: K1I37_09295, K1I37_11855, K1I37_12950.
* L-Glutamate <=> Ammonia + 2-Oxoglutarate. L-Glutamate + NADP+ + H2O <=> 2-Oxoglutarate + Ammonia + NADPH + H+ (R00248, EC 1.4.1.13). Catalysed by glutamate synthase (NADPH) large chain: K1I37_08865.
* L-Glutamine + 2-Oxoglutarate => L-Glutamate. 2 L-Glutamate + NADP+ <=> L-Glutamine + 2-Oxoglutarate + NADPH + H+ (R00114, EC 1.4.1.13). Catalysed by glutamate synthase (NADPH) large chain: K1I37_08865.
* L-Glutamate => L-Glutamine. ATP + L-Glutamate + Ammonia <=> ADP + Orthophosphate + L-Glutamine (R00253, EC 6.3.1.2). Catalysed by glutamine synthetase: glnA (K1I37_19640), glnA (K1I37_00900), glnA (K1I37_10715).
* L-Glutamine => Ammonia + L-Glutamate. L-Glutamine + H2O <=> L-Glutamate + Ammonia (R00256, EC 3.5.1.2, 6.3.5.5). Catalysed by carbamoyl-phosphate synthase large subunit: carB (K1I37_09240); carbamoyl-phosphate synthase small subunit: carA (K1I37_09235); phosphoribosylformylglycinamidine synthase subunit PurQ / glutaminase: purQ (K1I37_04120).
* L-Glutamine => Carbamoyl phosphate. 2 ATP + L-Glutamine + HCO3- + H2O <=> 2 ADP + Orthophosphate + L-Glutamate + Carbamoyl phosphate (R00575, EC 6.3.5.5). Catalysed by carbamoyl-phosphate synthase large subunit: carB; carbamoyl-phosphate synthase small subunit: carA.
* L-Glutamine => D-Glucosamine 6-phosphate. L-Glutamine + D-Fructose 6-phosphate <=> L-Glutamate + D-Glucosamine 6-phosphate (R00768, EC 2.6.1.16). Catalysed by glutamine---fructose-6-phosphate transaminase (isomerizing): glmS (K1I37_01900).
* L-Glutamine => 5-Phosphoribosylamine. 5-Phosphoribosylamine + Diphosphate + L-Glutamate <=> L-Glutamine + 5-Phospho-alpha-D-ribose 1-diphosphate + H2O (R01072, EC 2.4.2.14). Catalysed by amidophosphoribosyltransferase: purF (K1I37_04130).
* (S)-1-Pyrroline-5-carboxylate <=> L-Glutamate. (S)-1-Pyrroline-5-carboxylate + NAD+ + 2 H2O <=> L-Glutamate + NADH + H+ (R00707, EC 1.2.1.88). Catalysed by 1-pyrroline-5-carboxylate dehydrogenase: pruA (K1I37_07010), pruA (K1I37_12940).
* (S)-1-Pyrroline-5-carboxylate <=> L-Glutamate. (S)-1-Pyrroline-5-carboxylate + NADP+ + 2 H2O <=> L-Glutamate + NADPH + H+ (R00708, EC 1.2.1.88). Catalysed by 1-pyrroline-5-carboxylate dehydrogenase: pruA.
* Pyruvate => L-Alanine. L-Alanine + NAD+ + H2O <=> Pyruvate + Ammonia + NADH + H+ (R00396, EC 1.4.1.1). Catalysed by alanine dehydrogenase: ald (K1I37_17755), ald (K1I37_07685).
* L-Aspartate <=> Oxaloacetate. L-Aspartate + 2-Oxoglutarate <=> Oxaloacetate + L-Glutamate (R00355, EC 2.6.1.1). Catalysed by aspartate aminotransferase: K1I37_02690.
* L-Aspartate => Oxaloacetate. L-Aspartate + H2O + Oxygen <=> Oxaloacetate + Ammonia + Hydrogen peroxide (R00357, EC 1.4.3.16). Catalysed by L-aspartate oxidase: nadB (K1I37_17835).
* L-Aspartate => L-Alanine. L-Aspartate <=> L-Alanine + CO2 (R00397, EC 4.1.1.12). Catalysed by aspartate 4-decarboxylase: aspD (K1I37_06695).
* L-Asparagine => L-Aspartate. L-Asparagine + H2O <=> L-Aspartate + Ammonia (R00485, EC 3.5.1.1). Catalysed by L-asparaginase: K1I37_05855.
* L-Aspartate => Fumarate. L-Aspartate <=> Fumarate + Ammonia (R00490, EC 4.3.1.1). Catalysed by aspartate ammonia-lyase: K1I37_07790.
* L-Aspartate <=> L-Asparagine. ATP + L-Aspartate + L-Glutamine + H2O <=> AMP + Diphosphate + L-Asparagine + L-Glutamate (R00578, EC 6.3.5.4). Catalysed by asparagine synthase (glutamine-hydrolysing): asnB (K1I37_01150).
* L-Aspartate => N6-(1,2-Dicarboxyethyl)-AMP. GTP + IMP + L-Aspartate <=> GDP + Orthophosphate + N6-(1,2-Dicarboxyethyl)-AMP (R01135, EC 6.3.4.4). Catalysed by adenylosuccinate synthase: K1I37_17260.
* N6-(1,2-Dicarboxyethyl)-AMP => Fumarate. N6-(1,2-Dicarboxyethyl)-AMP <=> Fumarate + AMP (R01083, EC 4.3.2.2). Catalysed by adenylosuccinate lyase: purB (K1I37_04105).
* L-Aspartate => N-Carbamoyl-L-aspartate. Carbamoyl phosphate + L-Aspartate <=> Orthophosphate + N-Carbamoyl-L-aspartate (R01397, EC 2.1.3.2). Catalysed by aspartate carbamoyltransferase catalytic subunit: pyrB (K1I37_09225).
* L-Aspartate => N-(L-Arginino)succinate. ATP + L-Citrulline + L-Aspartate <=> AMP + Diphosphate + N-(L-Arginino)succinate (R01954, EC 6.3.4.5). Catalysed by argininosuccinate synthase: K1I37_08875.
* N-(L-Arginino)succinate => Fumarate. N-(L-Arginino)succinate <=> Fumarate + L-Arginine (R01086, EC 4.3.2.1). Catalysed by argininosuccinate lyase: argH (K1I37_08880).
